Lanosterol biosynthesis in Psophia crepitans

Class: Terpene metabolism. Proteins placed by automatic annotation (unreviewed entries).

Sub-pathway: lanosterol from farnesyl diphosphate
Step 1 of 3: squalene synthase (EC 2.5.1.21). Genes: Fdft1 (PSOCRE_R05748, A0A7K9X3J9)
  2 (2E,6E)-farnesyl diphosphate + NADPH + H(+) = squalene + 2 diphosphate + NADP(+) [RHEA:32295]
  2 (2E,6E)-farnesyl diphosphate + NADH + H(+) = squalene + 2 diphosphate + NAD(+) [RHEA:32299]
  presqualene diphosphate + NADH + H(+) = squalene + diphosphate + NAD(+) [RHEA:22228]
  2 (2E,6E)-farnesyl diphosphate = presqualene diphosphate + diphosphate [RHEA:22672]
  presqualene diphosphate + NADPH + H(+) = squalene + diphosphate + NADP(+) [RHEA:22232]
Step 2 of 3: squalene monooxygenase (EC 1.14.14.17). Genes: Sqle (PSOCRE_R09846, A0A7K9XJL1)
  squalene + reduced [NADPH--hemoprotein reductase] + O2 = (S)-2,3-epoxysqualene + oxidized [NADPH--hemoprotein reductase] + H2O + H(+) [RHEA:25282]
